Glutamate biosynthesis V

Organism: Panicum hallii var. hallii ("HAL2")
Source: Plant Reactome R-PHH-1119420; GO: L-glutamate biosynthetic process (GO:0097054)

Inferred computationally, by protein orthology, from the curated rice pathway; names of forms and residue numbers follow that pathway's proteins.

Part of: Amino acid biosynthesis

Steps:

1. L-glutamine+2-oxaloglutarate+ 2 reduced ferredoxins->2 L-glutamate+2 oxidized ferredoxins
Reaction: 2 a reduced ferredoxin + L-Gln + 2OG -> 2 L-Glu + 2 an oxidized ferredoxin
Compartment: plastid stroma
Enzyme or catalyst: GQ55_2G462300, glutamate synthase (ferredoxin) activity (EC 1.4.7.1)
Where:
  L-Gln = L-glutamine zwitterion
  2OG = 2-oxoglutarate(2-)
  L-Glu = L-glutamate(1-)
Follows, from another pathway: Formation of L-Gln from L-Glu in cytosol (in Glutamine biosynthesis I)

Genes (1): GQ55_2G462300